One subsystem of EMBL GEMs Xenophilus azovorans DSM 13620, a genome-scale metabolic model of Xenophilus azovorans DSM 13620: 20 reactions and 16 genes.
The model file names no subsystems; reactions are grouped by the subsystem or pathway that their identifiers have in BiGG, VMH, KEGG or MetaCyc, so a group may be only a fragment of its pathway.

1. 3-deoxy -D-manno-octulosonic -acid 8-phosphate synthase, EC 2.5.1.55
   D-Arabinose 5-phosphate + H2O + Phosphoenolpyruvate => 3-Deoxy-D-manno-octulosonate 8-phosphate + Phosphate  (cytosol)
   Genes: WP_038207629.1

2. 3-deoxy-manno-octulosonate-8-phosphatase, EC 3.1.3.45
   H2O + 3-Deoxy-D-manno-octulosonate 8-phosphate => 3-Deoxy-D-manno-2-octulosonate + Phosphate  (cytosol)
   Genes: WP_038202414.1

3. 3-deoxy-manno-octulosonate cytidylyltransferase, EC 2.7.7.38
   CTP + 3-Deoxy-D-manno-2-octulosonate => CMP-3-deoxy-D-manno-octulosonate + Diphosphate  (cytosol)
   Genes: WP_038209191.1

4. 3-deoxy-D-manno-octulosonic acid transferase, EC 2.4.99.12
   CMP-3-deoxy-D-manno-octulosonate + 2,3,2'3'-Tetrakis(beta-hydroxymyristoyl)-D-glucosaminyl-1,6-beta-D-glucosamine 1,4'-bisphosphate => CMP + H+ + KDO-lipid IV(A)  (cytosol)
   Genes: WP_084216917.1

5. 3-deoxy-D-manno-octulosonic acid transferase, EC 2.4.99.13
   CMP-3-deoxy-D-manno-octulosonate + KDO-lipid IV(A) => CMP + H+ + KDO(2)-lipid IV(A)  (cytosol)
   Genes: WP_084216917.1

6. Endotoxin Synthesis (lauroyl transferase), EC 2.3.1.241
   Dodecanoyl-ACP (n-C12:0ACP) + KDO(2)-lipid IV(A) => Acyl carrier protein + KDO(2)-lipid IV(A) with laurate  (cytosol)
   Genes: WP_038208834.1 or WP_038208837.1

7. UDP-N-acetylglucosamine acyltransferase, EC 2.3.1.129
   (R)-3-Hydroxytetradecanoyl-[acyl-carrier protein] + UDP-N-acetyl-D-glucosamine <=> Acyl carrier protein + UDP-3-O-(3-hydroxytetradecanoyl)-N-acetylglucosamine  (cytosol)
   Genes: WP_038210371.1 or (WP_038208314.1 and WP_038210371.1)

8. UDP-3-O-acetylglucosamine deacetylase, EC 3.5.1.108
   H2O + UDP-3-O-(3-hydroxytetradecanoyl)-N-acetylglucosamine => Acetate + UDP-3-O-(3-hydroxytetradecanoyl)-D-glucosamine  (cytosol)
   Genes: WP_038211730.1

9. UDP-3-O-(3-hydroxymyristoyl)glucosamine acyltransferase, EC 2.3.1.191
   (R)-3-Hydroxytetradecanoyl-[acyl-carrier protein] + UDP-3-O-(3-hydroxytetradecanoyl)-D-glucosamine => Acyl carrier protein + H+ + UDP-2,3-bis(3-hydroxytetradecanoyl)glucosamine  (cytosol)
   Genes: WP_038210373.1

10. Lipid A disaccaride synthase, EC 2.4.1.182
   2,3-Bis(3-hydroxytetradecanoyl)-beta-D-glucosaminyl 1-phosphate + UDP-2,3-bis(3-hydroxytetradecanoyl)glucosamine => H+ + Lipid A Disaccharide + UDP  (cytosol)
   Genes: WP_084217137.1

11. Tetraacyldisaccharide 4'kinase, EC 2.7.1.130
   ATP + Lipid A Disaccharide => ADP + H+ + 2,3,2'3'-Tetrakis(beta-hydroxymyristoyl)-D-glucosaminyl-1,6-beta-D-glucosamine 1,4'-bisphosphate  (cytosol)
   Genes: WP_038209187.1

12. UDP-sugar hydrolase, EC 3.6.1.54
   H2O + UDP-2,3-bis(3-hydroxytetradecanoyl)glucosamine => 2 H+ + 2,3-Bis(3-hydroxytetradecanoyl)-beta-D-glucosaminyl 1-phosphate + UMP  (cytosol)
   Genes: WP_038218522.1

13. Endotoxin Synthesis (myristoyl transferase), EC 2.3.1.243
   KDO(2)-lipid IV(A) with laurate + Myristoyl-ACP (n-C14:0ACP) => Acyl carrier protein + KDO(2)-lipid (A)  (cytosol)

14. Lipid A transport via ABC system (periplasm)
   ATP [cytosol] + H2O [cytosol] + KDO(2)-lipid (A) [cytosol] => ADP [cytosol] + H+ [cytosol] + Phosphate [cytosol] + KDO(2)-lipid (A) [periplasm]
   Genes: WP_038208912.1 or WP_051953114.1

15. Phosphoethanolamine transferase (c-C16:1)
   KDO(2)-lipid (A) + Phosphatidylethanolamine (dihexadec-9enoyl, n-C16:1) => 1,2-Diacyl-sn-glycerol (dihexadec-9-enoyl, n-C16:1) + Phosphoethanolamine KDO(2)-lipid (A)  (periplasm)
   Genes: WP_003056147.1

16. Phosphoethanolamine lipid A transport via vector (periplasm to extracellular)
   Phosphoethanolamine KDO(2)-lipid (A) [periplasm] => Phosphoethanolamine KDO(2)-lipid (A) [extracellular space]

17. Galactosyltransferase LPS O antigen biosynthesis
   Undecaprenyl phosphate + UDPgalactose => UMP + Undecaprenyl-diphosphate-galactose  (cytosol)

18. Rhamnosyl transferase LPS O antigen biosynthesis
   DTDP-L-rhamnose + Undecaprenyl-diphosphate-galactose => DTDP + H+ + Undecaprenyl-diphosphate-galactose-rhamnose  (cytosol)

19. Mannosyl transferase LPS O antigen biosynthesis
   GDP-D-mannose + Undecaprenyl-diphosphate-galactose-rhamnose => GDP + H+ + Undecaprenyl-diphosphate-galactose-rhamnose-mannose  (cytosol)

20. Abequosyl transferase LPS O antigen biosynthesis
   Undecaprenyl-diphosphate-galactose-rhamnose-mannose + CDP-abequose => CDP + H+ + Undecaprenyl diphosphate galactose-rhamnose-mannose-abequose  (cytosol)

Subsystem: Lipopolysaccharide Biosynthesis / Recycling